# Streptomyces sp. FR-008

Carbohydrate-active enzymes of this genome, by CAZy family (locus or protein name [GenBank protein]).
Taxonomy ID: 206662
Lineage: cellular organisms; Bacteria; Bacillati; Actinomycetota; Actinomycetes; Kitasatosporales; Streptomycetaceae; Streptomyces; unclassified Streptomyces
Glycoside Hydrolases (GH) in 87 proteins; GlycosylTransferases (GT) in 44 proteins; Polysaccharide Lyases (PL) in 1 proteins; Carbohydrate Esterases (CE) in 9 proteins; Auxiliary Activitys (AA) in 4 proteins; Carbohydrate-Binding Modules (CBM) in 33 proteins

GH1
  SFR_2514 [ALM39129.1]
  SFR_6512 [ALM43127.1]
  SFR_4895 [ALM41510.1]
  SFR_4582 (BgL) [ALM41197.1]
GH2
  SFR_0837 [ALM37452.1]
GH2+CBM42
  SFR_2192 [ALM38807.1]
GH3
  SFR_0079 [ALM36694.1]
  SFR_5270 [ALM41885.1]
  SFR_0443 [ALM37058.1]
  SFR_2062 [ALM38677.1]
  SFR_4956 [ALM41571.1]
  SFR_0139 [ALM36754.1]
GH4
  SFR_5163 [ALM41778.1]
  SFR_5031 [ALM41646.1]
GH5
  SFR_0080 [ALM36695.1]
GH6
  SFR_2260 [ALM38875.1]
  SFR_1902 [ALM38517.1]
GH6+CBM3
  SFR_2761 [ALM39376.1]
GH13
  SFR_1869 [ALM38484.1]
  SFR_1870 [ALM38485.1]
  SFR_1034 [ALM37649.1]
  SFR_1375 (AglA) [ALM37990.1]
  SFR_5455 [ALM42070.1]
GH13+CBM20
  SFR_5457 [ALM42072.1]
GH15
  SFR_1287 [ALM37902.1]
  SFR_5901 [ALM42516.1]
GH16
  SFR_0526 [ALM37141.1]
GH18
  SFR_6295 [ALM42910.1]
  SFR_4804 [ALM41419.1]
  SFR_1544 (fragment) [ALM38159.1]
GH19
  SFR_0194 [ALM36809.1]
  SFR_1156 [ALM37771.1]
GH20
  SFR_2361 [ALM38976.1]
  SFR_4637 [ALM41252.1]
GH23
  SFR_3858 [ALM40473.1]
GH23+CBM50
  SFR_2553 (fragment) [ALM39168.1]
GH25
  SFR_1848 [ALM38463.1]
  SFR_1995 [ALM38610.1]
  SFR_0498 [ALM37113.1]
GH31
  SFR_6334 (fragment) [ALM42949.1]
GH32
  SFR_0905 [ALM37520.1]
  SFR_0900 (SacC) [ALM37515.1]
GH33
  SFR_6663 [ALM43278.1]
GH39
  SFR_5957 [ALM42572.1]
GH43
  SFR_1971 [ALM38586.1]
GH46
  SFR_5685 [ALM42300.1]
  SFR_0912 [ALM37527.1]
GH63
  SFR_4997 [ALM41612.1]
  SFR_5206 [ALM41821.1]
GH64
  SFR_0624 [ALM37239.1]
GH65
  SFR_0135 [ALM36750.1]
GH65+CBM32
  SFR_2228 [ALM38843.1]
GH77
  SFR_5040 (MalQ) [ALM41655.1]
GH81
  SFR_1109 [ALM37724.1]
GH84
  SFR_2645 [ALM39260.1]
GH84+CBM32
  SFR_5038 [ALM41653.1]
GH87
  SFR_1213 [ALM37828.1]
GH114
  SFR_1155 [ALM37770.1]
GH158+CBM32
  SFR_0141 [ALM36756.1]
GH171
  SFR_5988 [ALM42603.1]
GH176
  SFR_4998 [ALM41613.1]
  SFR_5205 [ALM41820.1]
GH178
  SFR_5351 [ALM41966.1]
GH183
  SFR_4641 [ALM41256.1]
GH184
  SFR_2177 [ALM38792.1]
  SFR_7066 [ALM43681.1]
  SFR_0093 [ALM36708.1]
GH193
  SFR_6670 [ALM43285.1]
GHnc
  SFR_5871 [ALM42486.1]
  SFR_5343 [ALM41958.1]
  SFR_5716 [ALM42331.1]
  SFR_4832 [ALM41447.1]
  SFR_1249 [ALM37864.1]
  SFR_7008 [ALM43623.1]
GHnc+CBM50
  SFR_2554 [ALM39169.1]
  SFR_5921 [ALM42536.1]
  SFR_6543 [ALM43158.1]
GT1
  β-mycosaminyltransferase (FscMI) [AAQ82555.1]
  SFR_5159 [ALM41774.1]
GT2
  SFR_3156 [ALM39771.1]
  SFR_5964 [ALM42579.1]
  SFR_3786 [ALM40401.1]
  SFR_4643 [ALM41258.1]
  SFR_3030 [ALM39645.1]
  SFR_6304 (fragment) [ALM42919.1]
  SFR_2403 (fragment) [ALM39018.1]
  SFR_1905 [ALM38520.1]
  SFR_2406 [ALM39021.1]
  SFR_2257 [ALM38872.1]
  SFR_4662 [ALM41277.1]
GT4
  SFR_2404 [ALM39019.1]
  SFR_4010 [ALM40625.1]
  SFR_6199 [ALM42814.1]
  SFR_5573 [ALM42188.1]
  SFR_5922 [ALM42537.1]
  SFR_1310 [ALM37925.1]
  SFR_5898 [ALM42513.1]
  SFR_5349 [ALM41964.1]
GT20
  SFR_2986 [ALM39601.1]
GT28
  SFR_0274 [ALM36889.1]
  SFR_5620 (MurG) [ALM42235.1]
GT35
  SFR_1865 (GlgP) [ALM38480.1]
GT39
  SFR_2647 [ALM39262.1]
GT51
  SFR_3574 [ALM40189.1]
  SFR_2282 [ALM38897.1]
  SFR_4844 [ALM41459.1]
  SFR_3321 [ALM39936.1]
GT81
  SFR_2984 [ALM39599.1]
GT87
  SFR_2942 [ALM39557.1]
  SFR_5342 [ALM41957.1]
  SFR_5123 [ALM41738.1]
GT119
  SFR_5619 [ALM42234.1]
  SFR_5093 [ALM41708.1]
  SFR_3632 (RodA) [ALM40247.1]
  SFR_1981 [ALM38596.1]
GTnc
  SFR_0574 [ALM37189.1]
  SFR_2454 [ALM39069.1]
  SFR_5963 [ALM42578.1]
  SFR_3693 [ALM40308.1]
  SFR_2405 [ALM39020.1]
PL31
  SFR_5720 [ALM42335.1]
CE1
  SFR_5037 [ALM41652.1]
CE4
  SFR_1996 [ALM38611.1]
  SFR_6561 [ALM43176.1]
  SFR_0275 [ALM36890.1]
CE4+GT2
  SFR_2378 [ALM38993.1]
CE7
  SFR_6662 [ALM43277.1]
CE9
  SFR_2995 [ALM39610.1]
CE14
  SFR_4756 [ALM41371.1]
  SFR_2196 [ALM38811.1]
AA10
  SFR_5951 [ALM42566.1]
  SFR_2253 (ChB) [ALM38868.1]
  SFR_0195 [ALM36810.1]
  SFR_2997 [ALM39612.1]
CBM2+GH18
  SFR_1941 (ChiC) [ALM38556.1]
  SFR_1942 [ALM38557.1]
CBM5+GH19
  SFR_0259 [ALM36874.1]
CBM6
  SFR_0695 [ALM37310.1]
  SFR_1220 [ALM37835.1]
CBM12
  SFR_4778 [ALM41393.1]
  SFR_4779 [ALM41394.1]
CBM13
  SFR_4850 [ALM41465.1]
CBM32+CBM32+CBM32+GH87
  SFR_5005 [ALM41620.1]
CBM32+GH55
  SFR_1210 [ALM37825.1]
CBM35
  SFR_6630 [ALM43245.1]
  SFR_3000 [ALM39615.1]
CBM48+GH13
  SFR_1032 [ALM37647.1]
  SFR_1853 [ALM38468.1]
  SFR_5458 [ALM42073.1]
  SFR_1037 [ALM37652.1]
  SFR_1873 [ALM38488.1]
CBM50
  SFR_0736 [ALM37351.1]
  SFR_0864 [ALM37479.1]
CBMnc
  SFR_0834 (fragment) [ALM37449.1]
  SFR_3406 (fragment) [ALM40021.1]
  SFR_0854 [ALM37469.1]
  SFR_5166 [ALM41781.1]